S-adenosyl-L-methionine biosynthesis in Nocardia aurantia

Class: Amino-acid biosynthesis. Proteins placed by automatic annotation (unreviewed entries).

Sub-pathway: S-adenosyl-L-methionine from L-methionine
Step 1 of 1: methionine adenosyltransferase (EC 2.5.1.6). Genes: metK (NRB56_46610, A0A7K0DUL6)
  L-methionine + ATP + H2O = S-adenosyl-L-methionine + phosphate + diphosphate [RHEA:21080]
